Organism: Janibacter indicus YFY001, genome GCF_001889125.1 (Actinomycetota); 11 of 16 orthologous groups of one pathway present.

- RsmA, 16S rRNA A1518 and A1519 N6-dimethyltransferase RsmA/KsgA/DIM1 (COG0030; EC 2.1.1.182): ASJ30_RS12495 (WP_072625378.1, 297 aa)
- RsmB, 16S rRNA C967 or C1407 C5-methylase, RsmB/RsmF family (COG0144; EC 2.1.1.176): ASJ30_RS08705 (WP_072624747.1, 506 aa)
- RsmC, 16S rRNA G1207 or 23S rRNA G1835 methylase RsmC/RlmG (COG2813; EC 2.1.1.172;EC 2.1.1.174): ASJ30_RS04585 (WP_072624053.1, 340 aa), ASJ30_RS09975 (WP_072624956.1, 203 aa)
- RsmD, 16S rRNA G966 N2-methylase RsmD (COG0742; EC 2.1.1.171): ASJ30_RS04890 (WP_072624104.1, 191 aa)
- RsmE, 16S rRNA U1498 N3-methylase RsmE (COG1385; EC 2.1.1.193): ASJ30_RS09710 (WP_072624912.1, 246 aa)
- RsmG, 16S rRNA G527 N7-methylase RsmG (COG0357; EC 2.1.1.170): ASJ30_RS16500 (WP_072626035.1, 214 aa)
- RmsH, 16S rRNA C1402 N4-methylase RsmH (COG0275; EC 2.1.1.199): ASJ30_RS05860 (WP_072624272.1, 337 aa)
- RsmI, 16S rRNA C1402 (ribose-2'-O) methylase RsmI (COG0313; EC 2.1.1.198): ASJ30_RS02190 (WP_072626079.1, 278 aa)
- RimM, 16S rRNA maturation factor RimM (COG0806): ASJ30_RS05045 (WP_072624132.1, 182 aa)
- RsuA, 16S rRNA U516 or 23S rRNA U2605 pseudouridylate synthase RsuA (COG1187; EC 5.4.99.19): ASJ30_RS07410 (WP_072624531.1, 303 aa)
- YbeY, 16S rRNA maturation RNase YbeY (COG0319): ASJ30_RS09685 (WP_072624907.1, 156 aa)
Not found in this genome: IMP4 (COG2136), Nop10 (COG2260), Tsr3 (COG2042), GAR1 (COG3277), RlmE (COG0293)

Pathway or system: 16S rRNA modification.
